Organism: Pachysolen tannophilus NRRL Y-2460. Proteins placed by automatic annotation (unreviewed entries).

Sub-pathway: AMP from adenine
Step 1 of 1: adenine phosphoribosyltransferase (EC 2.4.2.7). Genes: PACTADRAFT_32238 (A0A1E4TYA2)
  AMP + diphosphate = 5-phospho-alpha-D-ribose 1-diphosphate + adenine [RHEA:16609]

Sub-pathway: AMP from adenosine
Step 1 of 1: adenosine kinase (EC 2.7.1.20). Genes: PACTADRAFT_2047 (A0A1E4TVC5)
  adenosine + ATP = AMP + ADP + H(+) [RHEA:20824]

Pathway: AMP biosynthesis via salvage pathway (purine metabolism) in Pachysolen tannophilus NRRL Y-2460.
